Organism: Daphnia pulex. Proteins placed by automatic annotation (unreviewed entries).

Sub-pathway: phosphatidylglycerol from CDP-diacylglycerol
Step 1 of 2: CDP-diacylglycerol--glycerol-3-phosphate 1-phosphatidyltransferase (EC 2.7.8.5). Genes: DAPPUDRAFT_305718 (E9FXT8)
  a CDP-1,2-diacyl-sn-glycerol + sn-glycerol 3-phosphate = a 1,2-diacyl-sn-glycero-3-phospho-(1'-sn-glycero-3'-phosphate) + CMP + H(+) [RHEA:12593]

Pathway: phosphatidylglycerol biosynthesis (phospholipid metabolism) in Daphnia pulex.
